Pathway: Propanoate metabolism - Sphingobium fuliginis KK22
KEGG pathway sbar00640
Organism: Sphingobium fuliginis KK22 (Prokaryotes > Bacteria > Alphaproteobacteria > Sphingobium)
Genes are placed on KEGG's reference pathway by orthology. The organism may not use every step.
Class: Metabolism > Carbohydrate metabolism

Propanoyl-CoA metabolism, propanoyl-CoA => succinyl-CoA (module M00741, complete in this genome):
(1) Propanoyl-CoA => (S)-Methylmalonyl-CoA. ATP + Propanoyl-CoA + HCO3- <=> ADP + Orthophosphate + (S)-Methylmalonyl-CoA (R01859, EC 6.4.1.3). Catalysed by propionyl-CoA carboxylase alpha subunit: H5V43_05850; propionyl-CoA carboxylase beta subunit: H5V43_05870.
(2) (S)-Methylmalonyl-CoA <=> (R)-Methylmalonyl-CoA. (R)-Methylmalonyl-CoA <=> (S)-Methylmalonyl-CoA (R02765, EC 5.1.99.1). Catalysed by methylmalonyl-CoA/ethylmalonyl-CoA epimerase: mce (H5V43_05865).
(3) (R)-Methylmalonyl-CoA <=> Succinyl-CoA (R00833, EC 5.4.99.2). Catalysed by methylmalonyl-CoA mutase: scpA (H5V43_05860).

Further reactions:
- Propenoyl-CoA <=> 3-Hydroxypropionyl-CoA. 3-Hydroxypropionyl-CoA <=> Propenoyl-CoA + H2O (R03045, EC 4.2.1.17). Catalysed by enoyl-CoA hydratase: H5V43_06790; 3-hydroxyacyl-CoA dehydrogenase / enoyl-CoA hydratase / 3-hydroxybutyryl-CoA epimerase: H5V43_06820.
- 3-Oxopropanoate => Acetyl-CoA. 3-Oxopropanoate + CoA + NAD+ <=> Acetyl-CoA + CO2 + NADH + H+ (R00705, EC 1.2.1.18, 1.2.1.27). Catalysed by malonate-semialdehyde dehydrogenase (acetylating) / methylmalonate-semialdehyde dehydrogenase: H5V43_16650.
- 3-Oxopropanoate => Acetyl-CoA. 3-Oxopropanoate + CoA + NADP+ <=> Acetyl-CoA + CO2 + NADPH + H+ (R00706, EC 1.2.1.18). Catalysed by malonate-semialdehyde dehydrogenase (acetylating) / methylmalonate-semialdehyde dehydrogenase: H5V43_16650.
- (Z)-But-2-ene-1,2,3-tricarboxylate <=> (2S,3R)-3-Hydroxybutane-1,2,3-tricarboxylate. (2S,3R)-3-Hydroxybutane-1,2,3-tricarboxylate <=> (Z)-But-2-ene-1,2,3-tricarboxylate + H2O (R04425, EC 4.2.1.99). Catalysed by aconitate hydratase A / 2-methylisocitrate dehydratase: acnA (H5V43_07260).
- (2S,3R)-3-Hydroxybutane-1,2,3-tricarboxylate <=> Succinate. (2S,3R)-3-Hydroxybutane-1,2,3-tricarboxylate <=> Pyruvate + Succinate (R00409, EC 4.1.3.30). Catalysed by isocitrate/methylisocitrate lyase: H5V43_10235.
- Propanoyl-CoA <=> Propionyladenylate. Propionyladenylate + CoA <=> AMP + Propanoyl-CoA (R00926, EC 6.2.1.1, 6.2.1.17). Catalysed by acetyl-CoA synthetase: acs (H5V43_14730), acs (H5V43_20875), acs (H5V43_21160); propionyl-CoA synthetase: H5V43_22635.
- Propionyladenylate <=> Propanoate. ATP + Propanoate <=> Diphosphate + Propionyladenylate (R01354, EC 6.2.1.1, 6.2.1.17). Catalysed by acetyl-CoA synthetase: acs; propionyl-CoA synthetase: H5V43_22635.
- Propanoate <=> Propanoyl-CoA. ATP + Propanoate + CoA <=> ADP + Orthophosphate + Propanoyl-CoA (R00920, EC 6.2.1.13). Catalysed by acetate---CoA ligase (ADP-forming): H5V43_03415.
- Propanoyl phosphate <=> Propanoyl-CoA. Propanoyl-CoA + Orthophosphate <=> Propanoyl phosphate + CoA (R00921, EC 2.3.1.8). Catalysed by phosphate acetyltransferase: H5V43_22940.
- Thiamin diphosphate + 2-Oxobutanoate => 2-(alpha-Hydroxypropyl)thiamine diphosphate. 2-Oxobutanoate + Thiamin diphosphate <=> 2-(alpha-Hydroxypropyl)thiamine diphosphate + CO2 (R10996, EC 1.2.4.4). Catalysed by 2-oxoisovalerate dehydrogenase E1 component subunit alpha: H5V43_07630; 2-oxoisovalerate dehydrogenase E1 component subunit beta: H5V43_07625.
- 2-(alpha-Hydroxypropyl)thiamine diphosphate + Enzyme N6-(lipoyl)lysine <=> Enzyme N6-(S-propyldihydrolipoyl)lysine + Thiamin diphosphate (R10997, EC 1.2.4.4). Catalysed by 2-oxoisovalerate dehydrogenase E1 component subunit alpha: H5V43_07630; 2-oxoisovalerate dehydrogenase E1 component subunit beta: H5V43_07625.
- Enzyme N6-(S-propyldihydrolipoyl)lysine => Enzyme N6-(dihydrolipoyl)lysine + Propanoyl-CoA. Propanoyl-CoA + Enzyme N6-(dihydrolipoyl)lysine <=> CoA + Enzyme N6-(S-propyldihydrolipoyl)lysine (R10998, EC 2.3.1.168). Catalysed by 2-oxoisovalerate dehydrogenase E2 component (dihydrolipoyl transacylase): H5V43_07620.
- Enzyme N6-(dihydrolipoyl)lysine => Enzyme N6-(lipoyl)lysine. Enzyme N6-(dihydrolipoyl)lysine + NAD+ <=> Enzyme N6-(lipoyl)lysine + NADH + H+ (R07618, EC 1.8.1.4). Catalysed by dihydrolipoyl dehydrogenase: lpdA (H5V43_01940), lpdA (H5V43_06735).
- Propanoate <=> Propanoyl phosphate. ATP + Propanoate <=> ADP + Propanoyl phosphate (R01353, EC 2.7.2.1). Catalysed by acetate kinase: H5V43_22945.
- Propenoyl-CoA => Propanoyl-CoA. Propanoyl-CoA + NADP+ <=> Propenoyl-CoA + NADPH + H+ (R00919, EC 1.3.1.-). Catalysed by acrylyl-CoA reductase (NADPH): H5V43_21715.
- Acetyl-CoA => Malonyl-CoA. ATP + Acetyl-CoA + HCO3- <=> ADP + Orthophosphate + Malonyl-CoA (R00742, EC 6.4.1.2). Catalysed by acetyl-CoA carboxylase, biotin carboxylase subunit: accC (H5V43_15385); acetyl-CoA carboxylase carboxyl transferase subunit alpha: H5V43_02095; acetyl-CoA carboxylase carboxyl transferase subunit beta: H5V43_05425; acetyl-CoA carboxylase biotin carboxyl carrier protein: accB (H5V43_15390).
- (S)-Methylmalonate semialdehyde => Propanoyl-CoA. (S)-Methylmalonate semialdehyde + CoA + NAD+ <=> Propanoyl-CoA + CO2 + NADH + H+ (R00935, EC 1.2.1.27). Catalysed by malonate-semialdehyde dehydrogenase (acetylating) / methylmalonate-semialdehyde dehydrogenase: H5V43_16650.
- Succinate <=> Succinyl-CoA. ATP + Succinate + CoA <=> ADP + Orthophosphate + Succinyl-CoA (R00405, EC 6.2.1.5). Catalysed by succinyl-CoA synthetase alpha subunit: sucD (H5V43_01920); succinyl-CoA synthetase beta subunit: sucC (H5V43_08190).

Modules complete in this genome:
- Propanoyl-CoA metabolism, propanoyl-CoA => succinyl-CoA (M00741)
